A KEGG organism pathway
Organism: Heliorestis convoluta (Prokaryotes > Bacteria > Clostridia > Heliorestis)
Derived from the reference map by orthology, which does not show that the pathway is active here.

Reaction sequence 1
1) UMP <=> UDP. ATP + UMP <=> ADP + UDP (R00158, EC 2.7.4.22). Catalysed by uridylate kinase: pyrH (FTV88_2104).
2) UDP <=> UTP. ATP + UDP <=> ADP + UTP (R00156, EC 2.7.4.6). Catalysed by nucleoside-diphosphate kinase: ndkB (FTV88_2652).
3) UTP => CTP. ATP + UTP + Ammonia <=> ADP + Orthophosphate + CTP (R00571, EC 6.3.4.2). Catalysed by CTP synthase: pyrG (FTV88_0925). Alternatively: ATP + UTP + L-Glutamine + H2O <=> ADP + Orthophosphate + CTP + L-Glutamate (R00573, EC 6.3.4.2). Catalysed by CTP synthase: pyrG.
4) CTP <=> CDP. ATP + CDP <=> ADP + CTP (R00570, EC 2.7.4.6). Catalysed by nucleoside-diphosphate kinase: ndkB.

Reaction sequence 2
1) L-Glutamine => Carbamoyl phosphate. 2 ATP + L-Glutamine + HCO3- + H2O <=> 2 ADP + Orthophosphate + L-Glutamate + Carbamoyl phosphate (R00575, EC 6.3.5.5). Catalysed by carbamoyl-phosphate synthase large subunit: FTV88_1866, FTV88_3063; carbamoyl-phosphate synthase small subunit: FTV88_1865, FTV88_3064.
2) Carbamoyl phosphate => N-Carbamoyl-L-aspartate. Carbamoyl phosphate + L-Aspartate <=> Orthophosphate + N-Carbamoyl-L-aspartate (R01397, EC 2.1.3.2). Catalysed by aspartate carbamoyltransferase catalytic subunit: pyrB (FTV88_1863).
3) N-Carbamoyl-L-aspartate <=> (S)-Dihydroorotate. (S)-Dihydroorotate + H2O <=> N-Carbamoyl-L-aspartate (R01993, EC 3.5.2.3). Catalysed by dihydroorotase: pyrC (FTV88_1864).
4) (S)-Dihydroorotate <=> Orotate. (S)-Dihydroorotate + NAD+ <=> Orotate + H+ + NADH (R01869, EC 1.3.1.14). Catalysed by dihydroorotate dehydrogenase electron transfer subunit: FTV88_1867; dihydroorotate dehydrogenase (NAD+) catalytic subunit: FTV88_1868.
5) Orotate + 5-Phospho-alpha-D-ribose 1-diphosphate <=> Orotidine 5'-phosphate. Orotidine 5'-phosphate + Diphosphate <=> Orotate + 5-Phospho-alpha-D-ribose 1-diphosphate (R01870, EC 2.4.2.10). Catalysed by orotate phosphoribosyltransferase: pyrE (FTV88_0422).
6) Orotidine 5'-phosphate => UMP. Orotidine 5'-phosphate <=> UMP + CO2 (R00965, EC 4.1.1.23). Catalysed by orotidine-5'-phosphate decarboxylase: pyrF (FTV88_0423).

Reaction sequence 3 (genes listed for only part of it)
1) UDP => dUDP. Reaction R02018. No gene is listed for this step.
2) dUDP <=> dUTP. ATP + dUDP <=> ADP + dUTP (R02331, EC 2.7.4.6). Catalysed by nucleoside-diphosphate kinase: ndkB.
3) dUTP => dUMP. dUTP + H2O <=> dUMP + Diphosphate (R02100, EC 3.6.1.23). Catalysed by dUTP diphosphatase: FTV88_1577.
4) dUMP => dTMP. Reaction R02101 or R06613. No gene is listed for this step.
5) dTMP => dTDP. ATP + dTMP <=> ADP + dTDP (R02094, EC 2.7.4.9). Catalysed by dTMP kinase: tmk (FTV88_2581).
6) dTDP <=> dTTP. ATP + dTDP <=> ADP + dTTP (R02093, EC 2.7.4.6). Catalysed by nucleoside-diphosphate kinase: ndkB.

Further reactions
- Uracil => UMP. UMP + Diphosphate <=> Uracil + 5-Phospho-alpha-D-ribose 1-diphosphate (R00966, EC 2.4.2.9). Catalysed by uracil phosphoribosyltransferase: upp (FTV88_0945); pyrimidine operon attenuation protein / uracil phosphoribosyltransferase: pyrR (FTV88_1862).
- UMP => Uridine. UMP + H2O <=> Uridine + Orthophosphate (R00963, EC 3.1.3.5). Catalysed by 5'/3'-nucleotidase: surE (FTV88_2169).
- Uridine => UMP. ATP + Uridine <=> ADP + UMP (R00964, EC 2.7.1.48). Catalysed by uridine kinase: FTV88_1106.
- Uridine => UMP. UTP + Uridine <=> UDP + UMP (R00967). Catalysed by uridine kinase: FTV88_1106.
- Uridine => UMP. GTP + Uridine <=> GDP + UMP (R00968, EC 2.7.1.48). Catalysed by uridine kinase: FTV88_1106.
- Uridine => UMP. ITP + Uridine <=> IDP + UMP (R00970). Catalysed by uridine kinase: FTV88_1106.
- Uridine <=> Uracil. Uridine + Orthophosphate <=> Uracil + alpha-D-Ribose 1-phosphate (R01876, EC 2.4.2.2). Catalysed by pyrimidine-nucleoside phosphorylase: pdp (FTV88_0344).
- Uridine => UMP. dGTP + Uridine <=> dGDP + UMP (R01880). Catalysed by uridine kinase: FTV88_1106.
- Uridine => UMP. dTTP + Uridine <=> dTDP + UMP (R02097). Catalysed by uridine kinase: FTV88_1106.
- Uridine => UMP. dCTP + Uridine <=> dCDP + UMP (R02327). Catalysed by uridine kinase: FTV88_1106.
- Uridine => UMP. dUTP + Uridine <=> dUDP + UMP (R02332). Catalysed by uridine kinase: FTV88_1106.
- dUMP => dUDP. ATP + dUMP <=> ADP + dUDP (R02098, EC 2.7.4.9). Catalysed by dTMP kinase: tmk.
- dUMP => Deoxyuridine. dUMP + H2O <=> Deoxyuridine + Orthophosphate (R02102, EC 3.1.3.5). Catalysed by 5'/3'-nucleotidase: surE.
- Deoxyuridine <=> Uracil. Deoxyuridine + Orthophosphate <=> Uracil + 2-Deoxy-D-ribose 1-phosphate (R02484, EC 2.4.2.2). Catalysed by pyrimidine-nucleoside phosphorylase: pdp.
- dTMP => Thymidine. dTMP + H2O <=> Thymidine + Orthophosphate (R01569, EC 3.1.3.5). Catalysed by 5'/3'-nucleotidase: surE.
- Thymidine <=> Thymine + 2-Deoxy-D-ribose 1-phosphate. Thymidine + Orthophosphate <=> Thymine + 2-Deoxy-D-ribose 1-phosphate (R01570, EC 2.4.2.2). Catalysed by pyrimidine-nucleoside phosphorylase: pdp.
- dTTP => dTMP. dTTP + H2O <=> dTMP + Diphosphate (R11323, EC 3.6.1.-). Catalysed by nucleoside triphosphate pyrophosphatase: FTV88_1117.
- UTP => UMP. UTP + H2O <=> UMP + Diphosphate (R00662, EC 3.6.1.-). Catalysed by nucleoside triphosphate pyrophosphatase: FTV88_1117.
- UTP => dUTP. UTP + Formate <=> dUTP + CO2 + H2O (R11635, EC 1.1.98.6). Catalysed by ribonucleoside-triphosphate reductase (formate): FTV88_1832, FTV88_1575.
- CTP => CMP. CTP + H2O <=> CMP + Diphosphate (R00515, EC 3.6.1.-). Catalysed by nucleoside triphosphate pyrophosphatase: FTV88_1117.
- Cytosine <=> Cytidine. Cytidine + Orthophosphate <=> Cytosine + alpha-D-Ribose 1-phosphate (R02296, EC 2.4.2.2). Catalysed by pyrimidine-nucleoside phosphorylase: pdp.
- Cytidine => CMP. ATP + Cytidine <=> ADP + CMP (R00513, EC 2.7.1.48). Catalysed by uridine kinase: FTV88_1106.
- CMP => Cytidine. CMP + H2O <=> Cytidine + Orthophosphate (R00511, EC 3.1.3.5). Catalysed by 5'/3'-nucleotidase: surE.
- Cytidine => CMP. UTP + Cytidine <=> UDP + CMP (R00516). Catalysed by uridine kinase: FTV88_1106.
- CMP <=> CDP. ATP + CMP <=> ADP + CDP (R00512, EC 2.7.4.25). Catalysed by CMP/dCMP kinase: cmk (FTV88_1636).
- dCDP <=> dCTP. ATP + dCDP <=> ADP + dCTP (R02326, EC 2.7.4.6). Catalysed by nucleoside-diphosphate kinase: ndkB.
- dCMP => dUMP. dCMP + H2O <=> dUMP + Ammonia (R01663, EC 3.5.4.12). Catalysed by dCMP deaminase: FTV88_0946.
- dCMP => Deoxycytidine. dCMP + H2O <=> Deoxycytidine + Orthophosphate (R01664, EC 3.1.3.5). Catalysed by 5'/3'-nucleotidase: surE.
- dCMP <=> dCDP. ATP + dCMP <=> ADP + dCDP (R01665, EC 2.7.4.25). Catalysed by CMP/dCMP kinase: cmk.
- 2'-Deoxy-5-hydroxymethylcytidine-5'-diphosphate => 2'-Deoxy-5-hydroxymethylcytidine-5'-triphosphate. 2'-Deoxy-5-hydroxymethylcytidine-5'-diphosphate + ATP <=> 2'-Deoxy-5-hydroxymethylcytidine-5'-triphosphate + ADP (R00139, EC 2.7.4.6). Catalysed by nucleoside-diphosphate kinase: ndkB.
- Deoxycytidine => Deoxyuridine. Deoxycytidine + H2O <=> Deoxyuridine + Ammonia (R02485, EC 3.5.4.5). Catalysed by cytidine deaminase: FTV88_1793.
- Cytidine => CMP. GTP + Cytidine <=> GDP + CMP (R00517, EC 2.7.1.48). Catalysed by uridine kinase: FTV88_1106.
- Cytidine => CMP. dATP + Cytidine <=> dADP + CMP (R01548). Catalysed by uridine kinase: FTV88_1106.
- Cytidine => Uridine. Cytidine + H2O <=> Uridine + Ammonia (R01878, EC 3.5.4.5). Catalysed by cytidine deaminase: FTV88_1793.
- Cytidine => CMP. dGTP + Cytidine <=> dGDP + CMP (R02091). Catalysed by uridine kinase: FTV88_1106.
- Cytidine => CMP. dCTP + Cytidine <=> dCDP + CMP (R02371). Catalysed by uridine kinase: FTV88_1106.
- Cytidine => CMP. dUTP + Cytidine <=> dUDP + CMP (R02372). Catalysed by uridine kinase: FTV88_1106.
- CTP => dCTP. CTP + Formate <=> dCTP + CO2 + H2O (R11636, EC 1.1.98.6). Catalysed by ribonucleoside-triphosphate reductase (formate): FTV88_1832, FTV88_1575.
- 2',3'-Cyclic UMP => 3'-UMP. 2',3'-Cyclic UMP + H2O <=> 3'-UMP (R03538, EC 3.1.4.16). Catalysed by 2',3'-cyclic-nucleotide 2'-phosphodiesterase: FTV88_0733.
- 3'-UMP => Uridine. 3'-UMP + H2O <=> Uridine + Orthophosphate (R01877, EC 3.1.3.6). Catalysed by 5'/3'-nucleotidase: surE.
- 2',3'-Cyclic CMP => 3'-CMP. 2',3'-Cyclic CMP + H2O <=> 3'-CMP (R03929, EC 3.1.4.16). Catalysed by 2',3'-cyclic-nucleotide 2'-phosphodiesterase: FTV88_0733.
- 3'-CMP => Cytidine. 3'-CMP + H2O <=> Cytidine + Orthophosphate (R02370, EC 3.1.3.6). Catalysed by 5'/3'-nucleotidase: surE.

Name of this pathway: Pyrimidine metabolism - Heliorestis convoluta
KEGG pathway hcv00240
Class: Metabolism > Nucleotide metabolism

Modules complete in this genome
- Pyrimidine ribonucleotide biosynthesis, UMP => UDP/UTP,CDP/CTP (M00052)
